# Citrate cycle (TCA cycle) - Alteromonas sp. Mac2
KEGG pathway alz00020
Organism: Alteromonas sp. Mac2 (Prokaryotes > Bacteria > other Gammaproteobacteria > Alteromonas)
The steps and any description are KEGG's general ones. This genome's genes are matched to them by orthology.
Class: Metabolism > Carbohydrate metabolism

Citrate cycle (TCA cycle, Krebs cycle) (module M00009, complete in this genome)
1. Acetyl-CoA + Oxaloacetate <=> Citrate. Citrate + CoA <=> Acetyl-CoA + H2O + Oxaloacetate (R00351, EC 2.3.3.1). Catalysed by citrate synthase: gltA (AV940_10420).
2. Citrate <=> Isocitrate. Citrate <=> cis-Aconitate + H2O (R01325, EC 4.2.1.3). Catalysed by aconitate hydratase: acnA (AV940_01775); aconitate hydratase 2 / 2-methylisocitrate dehydratase: AV940_03770, AV940_03780. Then: Isocitrate <=> cis-Aconitate + H2O (R01900, EC 4.2.1.3). Catalysed by aconitate hydratase: acnA; aconitate hydratase 2 / 2-methylisocitrate dehydratase: AV940_03770, AV940_03780. Alternatively: Citrate <=> Isocitrate (R01324, EC 4.2.1.3). Catalysed by aconitate hydratase: acnA; aconitate hydratase 2 / 2-methylisocitrate dehydratase: AV940_03770, AV940_03780.
3. Isocitrate => 2-Oxoglutarate. Isocitrate + NADP+ <=> Oxalosuccinate + NADPH + H+ (R01899, EC 1.1.1.42). Catalysed by isocitrate dehydrogenase: AV940_06555. Then: Oxalosuccinate <=> 2-Oxoglutarate + CO2 (R00268, EC 1.1.1.42). Catalysed by isocitrate dehydrogenase: AV940_06555. Alternatively: Isocitrate + NADP+ <=> 2-Oxoglutarate + CO2 + NADPH + H+ (R00267, EC 1.1.1.42). Catalysed by isocitrate dehydrogenase: AV940_06555. Alternatively: Isocitrate + NAD+ <=> 2-Oxoglutarate + CO2 + NADH + H+ (R00709, EC 1.1.1.41). Catalysed by isocitrate dehydrogenase (NAD+): AV940_04765.
4. 2-Oxoglutarate + Enzyme N6-(lipoyl)lysine => [Dihydrolipoyllysine-residue succinyltransferase] S-succinyldihydrolipoyllysine. 2-Oxoglutarate + Thiamin diphosphate <=> 3-Carboxy-1-hydroxypropyl-ThPP + CO2 (R00621, EC 1.2.4.2). Catalysed by 2-oxoglutarate dehydrogenase E1 component: AV940_10395. Then: 3-Carboxy-1-hydroxypropyl-ThPP + Enzyme N6-(lipoyl)lysine <=> [Dihydrolipoyllysine-residue succinyltransferase] S-succinyldihydrolipoyllysine + Thiamin diphosphate (R03316, EC 1.2.4.2). Catalysed by 2-oxoglutarate dehydrogenase E1 component: AV940_10395. Alternatively: 2-Oxoglutarate + Enzyme N6-(lipoyl)lysine <=> [Dihydrolipoyllysine-residue succinyltransferase] S-succinyldihydrolipoyllysine + CO2 (R01700, EC 1.2.4.2). Catalysed by 2-oxoglutarate dehydrogenase E1 component: AV940_10395.
5. [Dihydrolipoyllysine-residue succinyltransferase] S-succinyldihydrolipoyllysine <=> Succinyl-CoA + Enzyme N6-(dihydrolipoyl)lysine. Succinyl-CoA + Enzyme N6-(dihydrolipoyl)lysine <=> CoA + [Dihydrolipoyllysine-residue succinyltransferase] S-succinyldihydrolipoyllysine (R02570, EC 2.3.1.61). Catalysed by 2-oxoglutarate dehydrogenase E2 component (dihydrolipoamide succinyltransferase): AV940_10390.
6. Enzyme N6-(dihydrolipoyl)lysine <=> Enzyme N6-(lipoyl)lysine. Enzyme N6-(dihydrolipoyl)lysine + NAD+ <=> Enzyme N6-(lipoyl)lysine + NADH + H+ (R07618, EC 1.8.1.4). Catalysed by dihydrolipoyl dehydrogenase: AV940_14935.
7. Succinyl-CoA <=> Succinate. ATP + Succinate + CoA <=> ADP + Orthophosphate + Succinyl-CoA (R00405, EC 6.2.1.5). Catalysed by succinyl-CoA synthetase alpha subunit: AV940_10380; succinyl-CoA synthetase beta subunit: sucC (AV940_10385).
8. Succinate <=> Fumarate. Quinone + Succinate <=> Hydroquinone + Fumarate (R02164, EC 1.3.5.1). Catalysed by succinate dehydrogenase flavoprotein subunit: sdhA (AV940_10405); succinate dehydrogenase iron-sulfur subunit: sdhB (AV940_10400); succinate dehydrogenase cytochrome b subunit: AV940_10415; succinate dehydrogenase membrane anchor subunit: sdhD (AV940_10410).
9. Fumarate <=> (S)-Malate. (S)-Malate <=> Fumarate + H2O (R01082, EC 4.2.1.2). Catalysed by fumarate hydratase, class I: AV940_05090; fumarate hydratase, class II: aspA (AV940_15735).
10. (S)-Malate <=> Oxaloacetate. (S)-Malate + NAD+ <=> Oxaloacetate + NADH + H+ (R00342, EC 1.1.1.37). Catalysed by malate dehydrogenase: AV940_16930.

Pyruvate oxidation, pyruvate => acetyl-CoA (module M00307, complete in this genome)
1. Pyruvate + Thiamin diphosphate => 2-(alpha-Hydroxyethyl)thiamine diphosphate. Pyruvate + Thiamin diphosphate <=> 2-(alpha-Hydroxyethyl)thiamine diphosphate + CO2 (R00014, EC 1.2.4.1). Catalysed by pyruvate dehydrogenase E1 component: aceE (AV940_14945).
2. 2-(alpha-Hydroxyethyl)thiamine diphosphate + Enzyme N6-(lipoyl)lysine <=> [Dihydrolipoyllysine-residue acetyltransferase] S-acetyldihydrolipoyllysine + Thiamin diphosphate (R03270, EC 1.2.4.1). Catalysed by pyruvate dehydrogenase E1 component: aceE.
3. [Dihydrolipoyllysine-residue acetyltransferase] S-acetyldihydrolipoyllysine <=> Acetyl-CoA + Enzyme N6-(dihydrolipoyl)lysine. Acetyl-CoA + Enzyme N6-(dihydrolipoyl)lysine <=> CoA + [Dihydrolipoyllysine-residue acetyltransferase] S-acetyldihydrolipoyllysine (R02569, EC 2.3.1.12). Catalysed by pyruvate dehydrogenase E2 component (dihydrolipoyllysine-residue acetyltransferase): aceF (AV940_14940).
Alternative to steps 1-3: Pyruvate => Acetyl-CoA. Pyruvate + CoA + NAD+ <=> Acetyl-CoA + CO2 + NADH + H+ (R00209, EC 1.2.1.104). Catalysed by pyruvate dehydrogenase E1 component: aceE; dihydrolipoyl dehydrogenase: AV940_14935; pyruvate dehydrogenase E2 component (dihydrolipoyllysine-residue acetyltransferase): aceF.
4. Enzyme N6-(dihydrolipoyl)lysine <=> Enzyme N6-(lipoyl)lysine. Reaction R07618 (AV940_14935), as in step 6 of module M00009.

Further reactions
Oxaloacetate => Phosphoenolpyruvate. ATP + Oxaloacetate <=> ADP + Phosphoenolpyruvate + CO2 (R00341, EC 4.1.1.49). Catalysed by phosphoenolpyruvate carboxykinase (ATP): AV940_18970.

Modules complete in this genome
Citrate cycle, first carbon oxidation, oxaloacetate => 2-oxoglutarate (M00010)
Citrate cycle, second carbon oxidation, 2-oxoglutarate => oxaloacetate (M00011)
Gluconeogenesis, oxaloacetate => fructose-6P (M00003)
Citrate cycle (TCA cycle, Krebs cycle) (M00009)
Pyruvate oxidation, pyruvate => acetyl-CoA (M00307)
Methylcitrate cycle (M00982)
